Organism: Micromonas commoda
Source: MapMan bin assignment (PLAZA 5.0)

Co-regulator (1):
MCO11G291

MapMan bin: Nutrient uptake > metal homeostasis > copper > regulation
Identifier: 25.4.3.1
Parent bin: Nutrient uptake > metal homeostasis > copper
Child terms with annotated genes: Nutrient uptake > metal homeostasis > copper > regulation > copper homeostasis co-regulator (KIN17) (1)
